Organism: Musa acuminata
Source: MapMan bin assignment (PLAZA 5.0)

Genes assigned to this bin (1):
- Ma01_g05460

MapMan bin: RNA processing > RNA modification > N6-threonylcarbamoylation > KEOPS/EKC threonylcarbamoyl-AMP synthase complex > component CGI121
Identifier: 16.5.2.2.3
Parent bin: RNA processing > RNA modification > N6-threonylcarbamoylation > KEOPS/EKC threonylcarbamoyl-AMP synthase complex
